# Terpenoid backbone biosynthesis - Mucilaginibacter ginsenosidivorax
KEGG pathway mgk00900
Organism: Mucilaginibacter ginsenosidivorax (Prokaryotes > Bacteria > Bacteroidota > Mucilaginibacter)
Genes are placed on KEGG's reference pathway by orthology. The organism may not use every step.
Class: Metabolism > Metabolism of terpenoids and polyketides

## C5 isoprenoid biosynthesis, non-mevalonate pathway (module M00096, complete in this genome)
Step 1: D-Glyceraldehyde 3-phosphate + Pyruvate <=> 1-Deoxy-D-xylulose 5-phosphate. Pyruvate + D-Glyceraldehyde 3-phosphate <=> 1-Deoxy-D-xylulose 5-phosphate + CO2 (R05636, EC 2.2.1.7). Catalysed by 1-deoxy-D-xylulose-5-phosphate synthase: FSB76_17760.
Step 2: 1-Deoxy-D-xylulose 5-phosphate => 2-C-Methyl-D-erythritol 4-phosphate. 2-C-Methyl-D-erythritol 4-phosphate + NADP+ <=> 1-Deoxy-D-xylulose 5-phosphate + NADPH + H+ (R05688, EC 1.1.1.267). Catalysed by 1-deoxy-D-xylulose-5-phosphate reductoisomerase: FSB76_00200.
Step 3: 2-C-Methyl-D-erythritol 4-phosphate => 4-(Cytidine 5'-diphospho)-2-C-methyl-D-erythritol. 2-C-Methyl-D-erythritol 4-phosphate + CTP <=> 4-(Cytidine 5'-diphospho)-2-C-methyl-D-erythritol + Diphosphate (R05633, EC 2.7.7.60). Catalysed by 2-C-methyl-D-erythritol 4-phosphate cytidylyltransferase: FSB76_02935.
Step 4: 4-(Cytidine 5'-diphospho)-2-C-methyl-D-erythritol => 2-Phospho-4-(cytidine 5'-diphospho)-2-C-methyl-D-erythritol. 4-(Cytidine 5'-diphospho)-2-C-methyl-D-erythritol + ATP <=> 2-Phospho-4-(cytidine 5'-diphospho)-2-C-methyl-D-erythritol + ADP (R05634, EC 2.7.1.148). Catalysed by 4-diphosphocytidyl-2-C-methyl-D-erythritol kinase: FSB76_04680.
Step 5: 2-Phospho-4-(cytidine 5'-diphospho)-2-C-methyl-D-erythritol => 2-C-Methyl-D-erythritol 2,4-cyclodiphosphate. 2-Phospho-4-(cytidine 5'-diphospho)-2-C-methyl-D-erythritol <=> 2-C-Methyl-D-erythritol 2,4-cyclodiphosphate + CMP (R05637, EC 4.6.1.12). Catalysed by 2-C-methyl-D-erythritol 2,4-cyclodiphosphate synthase: FSB76_09610.
Step 6: 2-C-Methyl-D-erythritol 2,4-cyclodiphosphate => 1-Hydroxy-2-methyl-2-butenyl 4-diphosphate. 2-C-Methyl-D-erythritol 2,4-cyclodiphosphate + 2 Reduced ferredoxin <=> 1-Hydroxy-2-methyl-2-butenyl 4-diphosphate + H2O + 2 Oxidized ferredoxin (R08689, EC 1.17.7.1). Catalysed by (E)-4-hydroxy-3-methylbut-2-enyl-diphosphate synthase: ispG (FSB76_07615). Alternatively: 1-Hydroxy-2-methyl-2-butenyl 4-diphosphate + H2O + Oxidized flavodoxin <=> 2-C-Methyl-D-erythritol 2,4-cyclodiphosphate + Reduced flavodoxin (R10859, EC 1.17.7.3). Catalysed by (E)-4-hydroxy-3-methylbut-2-enyl-diphosphate synthase: ispG.
Step 7: 1-Hydroxy-2-methyl-2-butenyl 4-diphosphate => Isopentenyl diphosphate. 1-Hydroxy-2-methyl-2-butenyl 4-diphosphate + 2 Reduced ferredoxin + 2 H+ <=> Isopentenyl diphosphate + 2 Oxidized ferredoxin + H2O (R05884, EC 1.17.7.4). Catalysed by 4-hydroxy-3-methylbut-2-en-1-yl diphosphate reductase: FSB76_16665.
Step 8: Isopentenyl diphosphate <=> Dimethylallyl diphosphate (R01123, EC 5.3.3.2). Catalysed by isopentenyl-diphosphate Delta-isomerase: FSB76_27660.

## C10-C20 isoprenoid biosynthesis, bacteria (module M00364, complete in this genome)
Step 1: Dimethylallyl diphosphate + Isopentenyl diphosphate => Geranyl diphosphate. Dimethylallyl diphosphate + Isopentenyl diphosphate <=> Diphosphate + Geranyl diphosphate (R01658, EC 2.5.1.1). Catalysed by geranylgeranyl diphosphate synthase, type II: FSB76_00635.
Step 2: Geranyl diphosphate + Isopentenyl diphosphate => trans,trans-Farnesyl diphosphate. Geranyl diphosphate + Isopentenyl diphosphate <=> Diphosphate + trans,trans-Farnesyl diphosphate (R02003, EC 2.5.1.10). Catalysed by geranylgeranyl diphosphate synthase, type II: FSB76_00635.
Step 3: trans,trans-Farnesyl diphosphate + Isopentenyl diphosphate => Geranylgeranyl diphosphate. trans,trans-Farnesyl diphosphate + Isopentenyl diphosphate <=> Diphosphate + Geranylgeranyl diphosphate (R02061, EC 2.5.1.29). Catalysed by geranylgeranyl diphosphate synthase, type II: FSB76_00635.

## Further reactions
  Acetyl-CoA <=> Acetoacetyl-CoA. 2 Acetyl-CoA <=> CoA + Acetoacetyl-CoA (R00238, EC 2.3.1.9). Catalysed by acetyl-CoA C-acetyltransferase: FSB76_04645.
  trans-Anhydromevalonate 5-phosphate => Isopentenyl phosphate. trans-Anhydromevalonate 5-phosphate <=> Isopentenyl phosphate + CO2 (R12895, EC 4.1.1.126). Catalysed by flavin prenyltransferase: FSB76_00815.
  1-Hydroxy-2-methyl-2-butenyl 4-diphosphate => Dimethylallyl diphosphate. Dimethylallyl diphosphate + 2 Oxidized ferredoxin + H2O <=> 1-Hydroxy-2-methyl-2-butenyl 4-diphosphate + 2 Reduced ferredoxin + 2 H+ (R08210, EC 1.17.7.4). Catalysed by 4-hydroxy-3-methylbut-2-en-1-yl diphosphate reductase: FSB76_16665.
  trans,trans-Farnesyl diphosphate => di-trans,poly-cis-Undecaprenyl diphosphate. trans,trans-Farnesyl diphosphate + 8 Isopentenyl diphosphate <=> di-trans,poly-cis-Undecaprenyl diphosphate + 8 Diphosphate (R06447, EC 2.5.1.31). Catalysed by undecaprenyl diphosphate synthase: FSB76_20205.
  trans,trans-Farnesyl diphosphate => all-trans-Octaprenyl diphosphate. trans,trans-Farnesyl diphosphate + 5 Isopentenyl diphosphate <=> all-trans-Octaprenyl diphosphate + 5 Diphosphate (R09248, EC 2.5.1.90). Catalysed by octaprenyl-diphosphate synthase: FSB76_10790.
  (2E,6E)-Farnesol <=> 2-trans,6-trans-Farnesal. (2E,6E)-Farnesol + NAD+ <=> 2-trans,6-trans-Farnesal + NADH + H+ (R10412, EC 1.1.1.354). Catalysed by NAD+-dependent farnesol dehydrogenase: FSB76_26125.

## Modules complete in this genome
  C10-C20 isoprenoid biosynthesis, bacteria (M00364)
  C5 isoprenoid biosynthesis, non-mevalonate pathway (M00096)
